# Mycolic acid biosynthesis - Alteromonas australica H 17
KEGG pathway aal00074
Organism: Alteromonas australica H 17 (Prokaryotes > Bacteria > other Gammaproteobacteria > Alteromonas)
Genes are placed on KEGG's reference pathway by orthology. The organism may not use every step.
Class: Metabolism > Lipid metabolism

[Reactions]
Malonyl-CoA + Acyl-carrier protein => Malonyl-[acyl-carrier protein]. Malonyl-CoA + Acyl-carrier protein <=> CoA + Malonyl-[acyl-carrier protein] (R01626, EC 2.3.1.39). Catalysed by [acyl-carrier-protein] S-malonyltransferase: EP13_08550.
Apo-[acyl-carrier protein] => Acyl-carrier protein. CoA + Apo-[acyl-carrier protein] <=> Adenosine 3',5'-bisphosphate + Acyl-carrier protein (R01625, EC 2.7.8.7). Catalysed by holo-[acyl-carrier protein] synthase: EP13_03695.

[Other genes on the map]
EP13_08560: acyl carrier protein [K02078]
